Coenzyme metabolism > chlorophyll metabolism > chlorophyll biosynthesis > Mg-protoporphyrin IX monomethylester cyclase complex > catalytic component CRD1
Aquilegia oxysepala, MapMan bin assignment (PLAZA 5.0)

Identifier: 7.13.1.3.1
Parent bin: Coenzyme metabolism > chlorophyll metabolism > chlorophyll biosynthesis > Mg-protoporphyrin IX monomethylester cyclase complex

Genes assigned to this bin (1):
- Aqoxy2G00035_Aqoxy2G00036
